One subsystem of Psychrobacter_glaciei_S2_bc02_testmultiplegenomes (TheMEMOLab/SalmonMicrobialGenomeAtlas_SMGA), a genome-scale metabolic model of Psychrobacter glaciei: 13 reactions and 18 genes.

reaction | equation | compartment | EC | gene rule | PMID
3-deoxy-D-arabino-heptulosonate 7-phosphate synthetase | D-Erythrose 4-phosphate + H2O + Phosphoenolpyruvate → 2-Dehydro-3-deoxy-D-arabino-heptonate 7-phosphate + phosphate | cytosol | 2.5.1.54 | Psychrobacter_glaciei_S2_bc02__testmultiplegenomes.RAST.CDS.63 | -
3-dehydroquinate synthase | 2-Dehydro-3-deoxy-D-arabino-heptonate 7-phosphate → 3-Dehydroquinate + phosphate | cytosol | 4.2.3.4 | Psychrobacter_glaciei_S2_bc02__testmultiplegenomes.RAST.CDS.1567 or Psychrobacter_glaciei_S2_bc02__testmultiplegenomes.RAST.CDS.1568 | -
3-dehydroquinate dehydratase, irreversible | 3-Dehydroquinate → 3-Dehydroshikimate + H2O | cytosol | 4.2.1.10 | Psychrobacter_glaciei_S2_bc02__testmultiplegenomes.RAST.CDS.689 | -
shikimate dehydrogenase | 3-Dehydroshikimate + H+ + NADPH ⇌ NADP+ + Shikimate | cytosol | 1.1.1.25, 1.1.1.282 | Psychrobacter_glaciei_S2_bc02__testmultiplegenomes.RAST.CDS.2192 | -
shikimate kinase | ATP + Shikimate → ADP + H+ + Shikimate 5-phosphate | cytosol | 2.7.1.71 | Psychrobacter_glaciei_S2_bc02__testmultiplegenomes.RAST.CDS.1569 | -
3-phosphoshikimate 1-carboxyvinyltransferase | Phosphoenolpyruvate + Shikimate 5-phosphate ⇌ 5-O-(1-Carboxyvinyl)-3-phosphoshikimate + phosphate | cytosol | 2.5.1.19 | Psychrobacter_glaciei_S2_bc02__testmultiplegenomes.RAST.CDS.171 or Psychrobacter_glaciei_S2_bc02__testmultiplegenomes.RAST.CDS.171 | -
chorismate synthase | 5-O-(1-Carboxyvinyl)-3-phosphoshikimate → chorismate + phosphate | cytosol | 4.2.3.5 | Psychrobacter_glaciei_S2_bc02__testmultiplegenomes.RAST.CDS.3035 | -
chorismate mutase | chorismate → Prephenate | cytosol | 5.4.99.5 | Psychrobacter_glaciei_S2_bc02__testmultiplegenomes.RAST.CDS.169 or Psychrobacter_glaciei_S2_bc02__testmultiplegenomes.RAST.CDS.169 | -
prephenate dehydratase | H+ + Prephenate → CO2 + H2O + keto-phenylpyruvate | cytosol | 4.2.1.51, 4.2.1.91 | Psychrobacter_glaciei_S2_bc02__testmultiplegenomes.RAST.CDS.169 or Psychrobacter_glaciei_S2_bc02__testmultiplegenomes.RAST.CDS.169 | -
Phenylalanine Transaminase | 2-Oxoglutarate + L-phenylalanine ⇌ L-glutamate + keto-phenylpyruvate | cytosol | 2.6.1.1, 2.6.1.5, 2.6.1.57 | Psychrobacter_glaciei_S2_bc02__testmultiplegenomes.RAST.CDS.210 or Psychrobacter_glaciei_S2_bc02__testmultiplegenomes.RAST.CDS.1036 or (Psychrobacter_glaciei_S2_bc02__testmultiplegenomes.RAST.CDS.170 and (Psychrobacter_glaciei_S2_bc02__testmultiplegenomes.RAST.CDS.1598 or Psychrobacter_glaciei_S2_bc02__testmultiplegenomes.RAST.CDS.1599)) or (Psychrobacter_glaciei_S2_bc02__testmultiplegenomes.RAST.CDS.695 or Psychrobacter_glaciei_S2_bc02__testmultiplegenomes.RAST.CDS.1052) | -
Phenylpyruvate:Oxygen Oxidoreductase (Hydroxylating, Decarboxylating) | O2 + keto-phenylpyruvate → 2-Hydroxyphenylacetate + CO2 | cytosol | 1.13.11.27 | Psychrobacter_glaciei_S2_bc02__testmultiplegenomes.RAST.CDS.212 | -
L-Phenylalanine,tetrahydrobiopterin:oxygen oxidoreductase | O2 + L-phenylalanine + 5,6,7,8-tetrahydrobiopterin → 6,7-dihydrobiopterin + H2O + L-tyrosine | cytosol | - | Psychrobacter_glaciei_S2_bc02__testmultiplegenomes.RAST.CDS.213 | -
L-Phenylalanine, Tetrahydrobiopterin:Oxygen Oxidoreductase (4-Hydroxylating) | O2 + L-phenylalanine + 5,6,7,8-tetrahydrobiopterin → 4a-hydroxytetrahydrobiopterin + L-tyrosine | cytosol | - | Psychrobacter_glaciei_S2_bc02__testmultiplegenomes.RAST.CDS.213 | -

Subsystem: Phenylalanine metabolism